Organism: Xenopus tropicalis

Ligands in cell-cell communication lists:
1. pdcd1: listed by ConnectomeDB2025; inferred from the human pair; PMID 12893276
2. rgmb: listed by ConnectomeDB2025; inferred from the human pair; PMID 24752301

Receptor: pdcd1lg2